EMBL GEMs Paenibacillus fonticola DSM 21315: Aromatic Compounds Degradation, B Ketoadipate pathway
Organism: Paenibacillus fonticola DSM 21315
5 reactions and 2 genes.
The model file names no subsystems; reactions are grouped by the subsystem or pathway that their identifiers have in BiGG, VMH, KEGG or MetaCyc, so a group may be only a fragment of its pathway.

reaction | equation | compartment | EC | gene rule | PMID
Dehydroshikimate dehydratase | 3-Dehydroshikimate => H2O + 3,4-Dihydroxybenzoate | cytosol | 4.2.1.118 | - | -
Protocatechuate 3 4 dioxygenase | O2 + 3,4-Dihydroxybenzoate => 2 H+ + Cis,cis-Butadiene-1,2,4-tricarboxylate | cytosol | 1.13.11.3 | - | -
MUCCY kt | H+ + Cis,cis-Butadiene-1,2,4-tricarboxylate => 4-Carboxymuconolactone | cytosol | 5.5.1.2 | - | -
3-oxoadipate enol-lactone hydrolase | H2O + 5-Oxo-4,5-dihydrofuran-2-acetate => H+ + 3-Oxoadipate | cytosol | 3.1.1.24 | WP_019637359.1 or WP_019637555.1 | -
3-oxoadipate CoA-transferase | Succinyl-CoA + 3-Oxoadipate => 3-Oxoadipyl-CoA + Succinate | cytosol | 2.8.3.6 | - | -

Genes: WP_019637359.1, WP_019637555.1